Organism: Mus musculus (translated from human by orthology)
Evidence: text mining, prediction, high-throughput screens or automatic expansion of pathway diagrams; not curated as such by hand

Text-mined or predicted regulation:
E2f4 (Transcription factor E2F4) regulates transcription of [this gene product] [HTRIdb, PAZAR, DoRothEA confidence D; PMID 17531812]
Transcription factors without a cited paper, each regulates transcription of [this gene product]: Ctcf [ARACNe-GTEx, PAZAR, DoRothEA confidence D]; E2f1, Egr1, Znf263 [PAZAR, DoRothEA confidence D]; Elf1 [ENCODE-proximal]; Zfp110, Zfp369 [ReMap, DoRothEA confidence D]

Target: Zfp180
Identifier: Q6NZI9